One subsystem of EMBL GEMs Bacillus shackletonii LMG 18435, a genome-scale metabolic model of Bacillus shackletonii LMG 18435: 7 reactions and 3 genes.
The model file names no subsystems; reactions are grouped by the subsystem or pathway that their identifiers have in BiGG, VMH, KEGG or MetaCyc, so a group may be only a fragment of its pathway.

reaction | equation | compartment | EC | gene rule | PMID
Agmatine deaminase | Agmatine + H2O -> H+ + Ammonium + N-Carbamoylputrescine | cytosol | 3.5.3.12 | - | -
N-carbamoylputrescine amidohydrolase | 2 H+ + 2 H2O + N-Carbamoylputrescine -> Bicarbonate + Ammonium + Putrescine | cytosol | - | WP_055740921.1 | -
Nitrate reductase (Menaquinol-8) (periplasm) | Menaquinol 8 [cytosol] + Nitrate [periplasm] -> Menaquinone 8 [cytosol] + H2O [periplasm] + Nitrite [periplasm] | several | 1.7.99.4 | - | -
Nitrite Reductase (Ubiquinole-8, periplasm) | 3 Ubiquinol-8 [cytosol] + 2 H+ [periplasm] + Nitrite [periplasm] -> 3 Ubiquinone-8 [cytosol] + 2 H2O [periplasm] + Ammonium [periplasm] | several | - | - | -
Nitrite Reductase (Menaquinole-8, periplasm) | 3 Menaquinol 8 [cytosol] + 2 H+ [periplasm] + Nitrite [periplasm] -> 3 Menaquinone 8 [cytosol] + 2 H2O [periplasm] + Ammonium [periplasm] | several | - | - | -
Nitric oxide dioxygenase | NADH + 2 Nitric oxide + 2 O2 -> H+ + NAD+ + 2 Nitrate | cytosol | 1.14.12.17 | WP_055740107.1 or WP_055742235.1 | -
Nitric oxide dioxygenase | NADPH + 2 Nitric oxide + 2 O2 -> H+ + NADP+ + 2 Nitrate | cytosol | 1.14.12.17 | WP_055740107.1 or WP_055742235.1 | -

Genes: WP_055740921.1, WP_055740107.1, WP_055742235.1

Subsystem: Nitrogen metabolism